Carbohydrate-active enzymes of one genome, by CAZy family (locus or protein name [GenBank protein]).
Glycoside Hydrolases (GH) in 46 proteins; GlycosylTransferases (GT) in 43 proteins; Carbohydrate Esterases (CE) in 3 proteins; Carbohydrate-Binding Modules (CBM) in 12 proteins

GH1 (2): AV51_20715 [AHR29855.1]; AV51_16570 [AHR29152.1]
GH3 (2): AV51_12235 [AHR28413.1]; AV51_10655 [AHR28142.1]
GH4 (2): AV51_23575 [AHR30317.1]; AV51_09995 [AHR28029.1]
GH8 (1): AV51_19780 [AHR29697.1]
GH13 (4): AV51_08680 [AHR27794.1]; AV51_24310 [AHR30446.1]; AV51_06080 [AHR27351.1]; AV51_20075 (MalS) [AHR29747.1]
GH18+CBM5 (1): AV51_00100 [AHR26341.1]
GH19 (1): AV51_06730 (fragment) [AHR27462.1]
GH19+CBM73 (1): AV51_01365 [AHR26563.1]
GH23 (5): AV51_14535 [AHR28800.1]; AV51_25110 [AHR30567.1]; AV51_07175 (EmtA) [AHR27537.1]; AV51_15575 [AHR28976.1]; AV51_16950 (MltC) [AHR29214.1]
GH23+CBM50+CBM50 (1): AV51_01510 (MltD) [AHR26584.1]
GH24 (2): AV51_19705 (fragment) [AHR29685.1]; AV51_06640 [AHR27449.1]
GH31 (3): AV51_22050 [AHR30069.1]; AV51_00235 [AHR26364.1]; AV51_20545 [AHR29833.1]
GH33 (1): AV51_10405 [AHR28102.1]
GH37 (2): AV51_19695 (TreF) [AHR29683.1]; AV51_07190 (TreA) [AHR27540.1]
GH43 (1): AV51_00880 [AHR26475.1]
GH73 (2): AV51_20065 [AHR29746.1]; AV51_10810 (FlgJ) [AHR28170.1]
GH77 (1): AV51_19225 (MalQ) [AHR29596.1]
GH102 (1): AV51_16210 (MltA) [AHR29090.1]
GH103 (1): AV51_15320 [AHR28928.1]
GH105 (1): AV51_06365 [AHR27398.1]
GH108 (2): AV51_08135 [AHR27695.1]; AV51_00090 [AHR26339.1]
GH127 (1): AV51_20155 [AHR29762.1]
GH186 (2): AV51_10990 (MdoG) [AHR28202.1]; AV51_08325 (MdoD) [AHR27729.1]
GHnc (1): AV51_20835 [AHR29874.1]
GT1 (1): AV51_14980 [AHR28874.1]
GT2 (10): AV51_10985 [AHR28201.1]; AV51_11810 [AHR28334.1]; AV51_03015 [AHR26849.1]; AV51_19790 (BcsA) [AHR29699.1]; AV51_20325 [AHR29792.1]; AV51_11960 [AHR28363.1]; AV51_11800 [AHR28332.1]; AV51_12935 [AHR28535.1]; AV51_11940 [AHR28359.1]; AV51_13500 (short fragment) [AHR28631.1]
GT4 (6): AV51_20360 [AHR29799.1]; AV51_11805 [AHR28333.1]; AV51_11915 [AHR28354.1]; AV51_20385 [AHR29804.1]; AV51_11885 [AHR28348.1]; AV51_20400 [AHR29807.1]
GT5 (1): AV51_19330 (GlgA) [AHR29617.1]
GT8 (2): AV51_20375 [AHR29802.1]; AV51_20380 [AHR29803.1]
GT9 (3): AV51_20350 [AHR29797.1]; AV51_20345 [AHR29796.1]; AV51_20405 [AHR29808.1]
GT19 (1): AV51_01345 (LpxB) [AHR26559.1]
GT20 (1): AV51_06270 [AHR27382.1]
GT26 (1): AV51_21530 [AHR29993.1]
GT28 (1): AV51_00760 (MurG) [AHR26453.1]
GT30 (1): AV51_20410 [AHR29809.1]
GT35 (2): AV51_19325 [AHR29616.1]; AV51_19230 [AHR29597.1]
GT51 (4): AV51_18150 (MtgA) [AHR29416.1]; AV51_19110 (MrcA) [AHR29576.1]; AV51_01130 (MrcB) [AHR26518.1]; AV51_14320 [AHR28764.1]
GT56 (1): AV51_21520 [AHR29991.1]
GT73 (1): AV51_20365 [AHR29800.1]
GT83 (1): AV51_12950 (ArnT) [AHR28538.1]
GT119 (2): AV51_00755 [AHR26452.1]; AV51_03430 [AHR26923.1]
GT120 (1): AV51_21525 [AHR29992.1]
GT121 (1): AV51_20355 [AHR29798.1]
GTnc (2): AV51_11950 [AHR28361.1]; AV51_22855 [AHR30199.1]
CE8 (1): AV51_04210 [AHR27044.1]
CE9 (1): AV51_03685 (NagA) [AHR26959.1]
CE11 (1): AV51_00790 (LpxC) [AHR26459.1]
CBM34+GH13 (1): AV51_02180 [AHR26700.1]
CBM48+GH13 (4): AV51_08675 [AHR27793.1]; AV51_19345 [AHR29620.1]; AV51_19340 [AHR29619.1]; AV51_08685 [AHR27795.1]
CBM50 (4): AV51_16495 [AHR29138.1]; AV51_06475 [AHR27419.1]; AV51_15820 (NlpD) [AHR29021.1]; AV51_15100 [AHR28895.1]

Together, these records describe Salmonella enterica subsp. enterica serovar Enteritidis str. EC20122045.